Organism: Plasmodium reichenowi. Proteins placed by automatic annotation (unreviewed entries).

Member: very-long-chain (3R)-3-hydroxyacyl-CoA dehydratase (EC 4.2.1.134). Genes: PRCDC_1330600 (A0A060RXA8)
  a very-long-chain (3R)-3-hydroxyacyl-CoA = a very-long-chain (2E)-enoyl-CoA + H2O [RHEA:45812]

Pathway: fatty acid biosynthesis (lipid metabolism) in Plasmodium reichenowi.
